Organism: Snuella sedimenti. Proteins placed by automatic annotation (unreviewed entries).

Sub-pathway: dUMP from dCTP (dUTP route)
Step 2 of 2: dUTP diphosphatase (EC 3.6.1.23). Genes: dut (JF259_08850, A0A8J7LTC7)
  dUTP + H2O = dUMP + diphosphate + H(+) [RHEA:10248]

Pathway: dUMP biosynthesis (pyrimidine metabolism) in Snuella sedimenti.
